Fatty acid beta-oxidation in Penicillium flavigenum

Class: Lipid metabolism. Proteins placed by automatic annotation (unreviewed entries).

Member: enoyl-CoA hydratase 2 (EC 4.2.1.119); (3R)-hydroxyacyl-CoA dehydrogenase (EC 1.1.1.n12). Genes: PENFLA_c024G04577 (A0A1V6STW0)
  a (3R)-3-hydroxyacyl-CoA = a (2E)-enoyl-CoA + H2O [RHEA:26526]
  a (3R)-3-hydroxyacyl-CoA + NAD(+) = a 3-oxoacyl-CoA + NADH + H(+) [RHEA:32711]
Other members. Genes: PENFLA_c073G03855 (A0A1V6SB89)
